L-phenylalanine biosynthesis in Chryseobacterium populi

Class: Amino-acid biosynthesis. Proteins placed by automatic annotation (unreviewed entries).

Sub-pathway: phenylpyruvate from prephenate
Step 1 of 1: prephenate dehydratase (EC 4.2.1.51); chorismate mutase (EC 5.4.99.5). Genes: PMI13_01854 (J2T3W1)
  prephenate + H(+) = 3-phenylpyruvate + CO2 + H2O [RHEA:21648]
  chorismate = prephenate [RHEA:13897]
